Aromatic amino acid biosynthesis in Nodularia spumigena UHCC 0039

Genome GCF_003054475.1 (Cyanobacteriota); 18 of 23 orthologous groups present.

- AroGA, 3-deoxy-D-arabino-heptulosonate 7-phosphate (DAHP) synthase (COG2876; EC 2.5.1.54): BMF81_RS12825 (WP_063871568.1, 354 aa), BMF81_RS16975 (WP_006194634.1, 354 aa)
- AroG1, 3-deoxy-D-arabino-heptulosonate 7-phosphate (DAHP) synthase (COG0722; EC 2.5.1.54): BMF81_RS12850 (WP_006195031.1, 347 aa)
- AroB, 3-dehydroquinate synthetase (COG0337; EC 4.2.3.4): BMF81_RS15510 (WP_006197469.1, 372 aa), BMF81_RS16930 (WP_107806641.1, 402 aa), BMF81_RS22490 (WP_006197691.1, 409 aa)
- AroQ, 3-dehydroquinate dehydratase (COG0757; EC 4.2.1.10): BMF81_RS08835 (WP_201253399.1, 152 aa)
- AroE, Shikimate 5-dehydrogenase (COG0169; EC 1.1.1.25): BMF81_RS15620 (WP_006197492.1, 294 aa)
- AroK, Shikimate kinase (COG0703; EC 2.7.1.71): BMF81_RS16670 (WP_017804468.1, 181 aa)
- AroA, 5-enolpyruvylshikimate-3-phosphate synthase (COG0128; EC 2.5.1.19): BMF81_RS20280 (WP_006194457.1, 450 aa)
- AroC, Chorismate synthase (COG0082; EC 4.2.3.5): BMF81_RS22925 (WP_006195936.1, 362 aa)
- AroH, Chorismate mutase AroH (COG4401; EC 5.4.99.5): BMF81_RS16290 (WP_006195859.1, 137 aa)
- PheA2, Prephenate dehydratase (COG0077; EC 4.2.1.51): BMF81_RS10250 (WP_006196407.1, 291 aa)
- TyrA, Prephenate dehydrogenase (COG0287; EC 1.3.1.12): BMF81_RS12800 (WP_006195039.1, 279 aa), BMF81_RS16920 (WP_006194650.1, 297 aa)
- TrpE, Anthranilate/para-aminobenzoate synthases component I (COG0147): BMF81_RS08255 (WP_107806157.1, 504 aa), BMF81_RS09335 (WP_107806217.1, 722 aa), BMF81_RS16945 (WP_006194642.1, 732 aa)
- PabA, Anthranilate/para-aminobenzoate synthase component II (glutamine amidotransferase) (COG0512): BMF81_RS09335 (WP_107806217.1, 722 aa), BMF81_RS14105 (WP_107806501.1, 199 aa), BMF81_RS16945 (WP_006194642.1, 732 aa)
- TrpD, Anthranilate phosphoribosyltransferase glycosyltransferase domain (COG0547; EC 2.4.2.18): BMF81_RS16965 (WP_006194637.1, 365 aa), BMF81_RS20055 (WP_006196884.1, 358 aa)
- TrpF, Phosphoribosylanthranilate isomerase (COG0135; EC 5.3.1.24): BMF81_RS02370 (WP_006194199.1, 211 aa)
- TrpC, Indole-3-glycerol phosphate synthase (COG0134; EC 4.1.1.48): BMF81_RS16950 (WP_006194640.1, 275 aa), BMF81_RS18840 (WP_006196954.1, 279 aa), BMF81_RS19985 (WP_006196896.1, 293 aa)
- TrpA, Tryptophan synthase alpha chain (COG0159; EC 4.2.1.20): BMF81_RS06185 (WP_006194988.1, 281 aa), BMF81_RS16955 (WP_006194639.1, 274 aa)
- TrpB, Tryptophan synthase beta chain (COG0133; EC 4.2.1.20): BMF81_RS16960 (WP_017804458.1, 408 aa), BMF81_RS20385 (WP_017804315.1, 413 aa)
Not found in this genome: AroG2 (COG3200), AroD (COG0710), AroK2 (COG1685), PheA (COG1605), TrpB2 (COG1350)
